Cell cycle organisation > mitosis and meiosis > sister chromatid separation > cohesin loading > SCC2-SCC4 adherin complex > adherin (SCC2)
Helianthus annuus, MapMan bin assignment (PLAZA 5.0)

Identifier: 13.3.4.2.1.1
Parent bin: Cell cycle organisation > mitosis and meiosis > sister chromatid separation > cohesin loading > SCC2-SCC4 adherin complex

Genes assigned to this bin (1):
- HanXRQChr17g0546541
